# Tyrosine metabolism - Candidatus Kuenenia stuttgartensis
KEGG pathway kst00350
Organism: Candidatus Kuenenia stuttgartensis (Prokaryotes > Bacteria > Planctomycetota > Kuenenia)
Derived from the reference map by orthology, which does not show that the pathway is active here.
Only part of this genome's gene assignments is listed here.
Class: Metabolism > Amino acid metabolism

## Reactions
  L-Tyrosine <=> 3-(4-Hydroxyphenyl)pyruvate. L-Tyrosine + 2-Oxoglutarate <=> 3-(4-Hydroxyphenyl)pyruvate + L-Glutamate (R00734, EC 2.6.1.1, 2.6.1.9). Catalysed by aspartate aminotransferase: aspC_2 (KSMBR1_2380), aspC_3 (KSMBR1_2855); histidinol-phosphate aminotransferase: hisC (KSMBR1_0735); aspartate aminotransferase: aspAT_2 (KSMBR1_2029).
  Succinate semialdehyde => Succinate. Succinate semialdehyde + NAD+ + H2O <=> Succinate + NADH + H+ (R00713, EC 1.2.1.16). Catalysed by succinate-semialdehyde dehydrogenase / glutarate-semialdehyde dehydrogenase: gabD (KSMBR1_0558).
  Succinate semialdehyde => Succinate. Succinate semialdehyde + NADP+ + H2O <=> Succinate + NADPH + H+ (R00714, EC 1.2.1.16, 1.2.1.79). Catalysed by succinate-semialdehyde dehydrogenase / glutarate-semialdehyde dehydrogenase: gabD.
  3,4-Dihydroxyphenylethyleneglycol <=> 3,4-Dihydroxymandelaldehyde. 3,4-Dihydroxyphenylethyleneglycol + NAD+ <=> 3,4-Dihydroxymandelaldehyde + NADH + H+ (R04880, EC 1.1.1.1). Catalysed by alcohol dehydrogenase, propanol-preferring: adh_2 (KSMBR1_1900).
